One subsystem of EMBL GEMs Thaumasiovibrio subtropicus C4V358, a genome-scale metabolic model of Thaumasiovibrio subtropicus C4V358: 189 reactions and 10 genes (part 1 of 2).
The model file names no subsystems; reactions are grouped by the subsystem or pathway that their identifiers have in BiGG, VMH, KEGG or MetaCyc, so a group may be only a fragment of its pathway.

reaction | equation | compartment | EC | gene rule | PMID
(S)-Propane-1,2-diol transport via diffusion (extracellular to periplasm) | (S)-Propane-1,2-diol [extracellular space] ⇌ (S)-Propane-1,2-diol [periplasm] | several | - | WP_087020444.1 or WP_087021784.1 or WP_087023931.1 | -
23cAMP transport via diffusion (extracellular to periplasm) | 2',3'-Cyclic AMP [extracellular space] ⇌ 2',3'-Cyclic AMP [periplasm] | several | - | WP_087020444.1 or WP_087021784.1 or WP_087023931.1 | -
23cCMP transport via diffusion (extracellular to periplasm) | 2',3'-Cyclic CMP [extracellular space] ⇌ 2',3'-Cyclic CMP [periplasm] | several | - | WP_087020444.1 or WP_087021784.1 or WP_087023931.1 | -
23cGMP transport via diffusion (extracellular to periplasm) | 2',3'-Cyclic GMP [extracellular space] ⇌ 2',3'-Cyclic GMP [periplasm] | several | - | WP_087020444.1 or WP_087021784.1 or WP_087023931.1 | -
23cUMP transport via diffusion (extracellular to periplasm) | 2',3'-Cyclic UMP [extracellular space] ⇌ 2',3'-Cyclic UMP [periplasm] | several | - | WP_087020444.1 or WP_087021784.1 or WP_087023931.1 | -
3AMP transport via diffusion (extracellular to periplasm) | 3'-AMP [extracellular space] ⇌ 3'-AMP [periplasm] | several | - | WP_087020444.1 or WP_087021784.1 or WP_087023931.1 | -
3CMP transport via diffusion (extracellular to periplasm) | 3'-cmp [extracellular space] ⇌ 3'-cmp [periplasm] | several | - | WP_087020444.1 or WP_087021784.1 or WP_087023931.1 | -
3GMP transport via diffusion (extracellular to periplasm) | 3'-GMP [extracellular space] ⇌ 3'-GMP [periplasm] | several | - | WP_087020444.1 or WP_087021784.1 or WP_087023931.1 | -
3 hydroxyphenylacetic acid transport via diffusion extracellular to periplasm | 3 Hydroxyphenylacetic acid [extracellular space] ⇌ 3 Hydroxyphenylacetic acid [periplasm] | several | - | WP_087016868.1 or WP_087020444.1 or WP_087021784.1 or WP_087023931.1 or WP_087026294.1 | -
LalaDgluMdap (tripeptide) transport via diffusion (extracellular to periplasm) | L-alanine-D-glutamate-meso-2,6-diaminoheptanedioate [extracellular space] ⇌ L-alanine-D-glutamate-meso-2,6-diaminoheptanedioate [periplasm] | several | - | WP_087020444.1 or WP_087021784.1 or WP_087023931.1 | -
3UMP transport via diffusion (extracellular to periplasm) | 3'-UMP [extracellular space] ⇌ 3'-UMP [periplasm] | several | - | WP_087020444.1 or WP_087021784.1 or WP_087023931.1 | -
4-hydroxyphenylacetaldehyde transport via diffusion (extracellular to periplasm) | 4-Hydroxyphenylacetaldehyde [extracellular space] ⇌ 4-Hydroxyphenylacetaldehyde [periplasm] | several | - | WP_087020444.1 or WP_087021784.1 or WP_087023931.1 | -
LalaDgluMdapDala (pentapeptide) transport via diffusion (extracellular to periplasm) | L-alanine-D-glutamate-meso-2,6-diaminoheptanedioate-D-alanine [extracellular space] ⇌ L-alanine-D-glutamate-meso-2,6-diaminoheptanedioate-D-alanine [periplasm] | several | - | WP_087020444.1 or WP_087021784.1 or WP_087023931.1 | -
4-aminobutyrate transport via diffusion (extracellular to periplasm) | 4-Aminobutanoate [extracellular space] ⇌ 4-Aminobutanoate [periplasm] | several | - | WP_087020444.1 or WP_087021784.1 or WP_087023931.1 | -
Acetoacetate transport via diffusion (extracellular to periplasm) | Acetoacetate [extracellular space] ⇌ Acetoacetate [periplasm] | several | - | WP_087020444.1 or WP_087021784.1 or WP_087023931.1 | -
Acetaldehyde transport via diffusion (extracellular to periplasm) | Acetaldehyde [extracellular space] ⇌ Acetaldehyde [periplasm] | several | - | WP_087020444.1 or WP_087021784.1 or WP_087023931.1 | -
N-acetyl-D-galactosamine 1-phosphate transport via diffusion (extracellular to periplasm) | N-Acetyl-D-galactosamine 1-phosphate [extracellular space] ⇌ N-Acetyl-D-galactosamine 1-phosphate [periplasm] | several | - | WP_087020444.1 or WP_087021784.1 or WP_087023931.1 | -
N-acetyl-D-glucosamine 1-phosphate transport via diffusion (extracellular to periplasm) | N-Acetyl-D-glucosamine 1-phosphate [extracellular space] ⇌ N-Acetyl-D-glucosamine 1-phosphate [periplasm] | several | - | WP_087020444.1 or WP_087021784.1 or WP_087023931.1 | -
N-Acetyl-D-glucosamine transport via diffusion (extracellular to periplasm) | N-Acetyl-D-glucosamine [extracellular space] ⇌ N-Acetyl-D-glucosamine [periplasm] | several | - | WP_087020444.1 or WP_087021784.1 or WP_087023931.1 | -
O-Acetyl-L-serine transport via diffusion (extracellular to periplasm) | O-Acetyl-L-serine [extracellular space] ⇌ O-Acetyl-L-serine [periplasm] | several | - | WP_087020444.1 or WP_087021784.1 or WP_087023931.1 | -
Acetate transport via diffusion (extracellular to periplasm) | Acetate [extracellular space] ⇌ Acetate [periplasm] | several | - | WP_087020444.1 or WP_087020956.1 or WP_087021784.1 or WP_087023686.1 or WP_087023931.1 | -
Adenine transport via diffusion (extracellular to periplasm) | Adenine [extracellular space] ⇌ Adenine [periplasm] | several | - | WP_087020444.1 or WP_087021784.1 or WP_087023931.1 | -
Agmatine transport via diffusion (extracellular to periplasm) | Agmatine [extracellular space] ⇌ Agmatine [periplasm] | several | - | WP_087020444.1 or WP_087021784.1 or WP_087023931.1 | -
D-alanyl-D-alanine (DalaDala) transport via diffusion (extracellular to periplasm) | D-Alanyl-D-alanine [extracellular space] ⇌ D-Alanyl-D-alanine [periplasm] | several | - | WP_087020444.1 or WP_087021784.1 or WP_087023931.1 | -
L-alanine transport via diffusion (extracellular to periplasm) | L-Alanine [extracellular space] ⇌ L-Alanine [periplasm] | several | - | WP_087020444.1 or WP_087021784.1 or WP_087023931.1 | -
Allantoin transport via diffusion (extracellular to periplasm) | Allantoin [extracellular space] ⇌ Allantoin [periplasm] | several | - | WP_087020444.1 or WP_087021784.1 or WP_087023931.1 | -
AMP transport via diffusion (extracellular to periplasm) | AMP [extracellular space] ⇌ AMP [periplasm] | several | - | WP_087020444.1 or WP_087021784.1 or WP_087023931.1 | -
GlcNAc-anhMurNAc transport via diffusion (extracellular to periplasm) | N-Acetyl-D-glucosamine(anhydrous)N-Acetylmuramic acid [extracellular space] ⇌ N-Acetyl-D-glucosamine(anhydrous)N-Acetylmuramic acid [periplasm] | several | - | WP_087020444.1 or WP_087021784.1 or WP_087023931.1 | -
L-arabinose transport via diffusion (extracellular to periplasm) | L-Arabinose [extracellular space] ⇌ L-Arabinose [periplasm] | several | - | WP_087020444.1 or WP_087021784.1 or WP_087023931.1 | -
Arbutin transport via diffusion (extracellular to periplasm) | Arbutin [extracellular space] → Arbutin [periplasm] | several | - | WP_087020444.1 or WP_087021784.1 or WP_087023931.1 | -
L-arginine transport via diffusion (extracellular to periplasm) | L-Arginine [extracellular space] ⇌ L-Arginine [periplasm] | several | - | WP_087020444.1 or WP_087021784.1 or WP_087023931.1 | -
L-ascorbate transport via diffusion (extracellular to periplasm) | L-Ascorbate [extracellular space] ⇌ L-Ascorbate [periplasm] | several | - | WP_087020444.1 or WP_087021784.1 or WP_087023931.1 | -
L-asparagine transport via diffusion (extracellular to periplasm) | L-Asparagine [extracellular space] ⇌ L-Asparagine [periplasm] | several | - | WP_087020444.1 or WP_087021784.1 or WP_087023931.1 | -
Arsenite transport via diffusion (extracellular to periplasm) | Arsenite [extracellular space] ⇌ Arsenite [periplasm] | several | - | WP_087020444.1 or WP_087021784.1 or WP_087023931.1 | -
L-aspartate transport via diffusion (extracellular to periplasm) | L-Aspartate [extracellular space] ⇌ L-Aspartate [periplasm] | several | - | WP_087020444.1 or WP_087021784.1 or WP_087023931.1 | -
Butyrate transport via diffusion (extracellular to periplasm) | Butyrate (n-C4:0) [extracellular space] ⇌ Butyrate (n-C4:0) [periplasm] | several | - | WP_087020444.1 or WP_087020956.1 or WP_087021784.1 or WP_087023686.1 or WP_087023931.1 | -
Calcium (Ca+2) transport via diffusion (extracellular to periplasm) | Calcium [extracellular space] ⇌ Calcium [periplasm] | several | 3.6.3.8 | WP_087020444.1 or WP_087020956.1 or WP_087021784.1 or WP_087023686.1 or WP_087023931.1 | -
Cadmium (Cd+2) transport via diffusion (extracellular to periplasm) | Cadmium [extracellular space] ⇌ Cadmium [periplasm] | several | - | WP_087020444.1 or WP_087020956.1 or WP_087021784.1 or WP_087023686.1 or WP_087023931.1 | -
L-Cysteinylglycine transport via diffusion (extracellular to periplasm) | Cys-Gly [extracellular space] ⇌ Cys-Gly [periplasm] | several | - | WP_087020444.1 or WP_087021784.1 or WP_087023931.1 | -
Choline transport via diffusion (extracellular to periplasm) | Choline [extracellular space] ⇌ Choline [periplasm] | several | - | WP_087020444.1 or WP_087021784.1 or WP_087023931.1 | -
Chitobiose transport via diffusion (extracellular to periplasm) | N,N'-diacetylchitobiose [extracellular space] ⇌ N,N'-diacetylchitobiose [periplasm] | several | - | WP_087020444.1 or WP_087021784.1 or WP_087023931.1 | -
Chloride (Cl-1) transport via diffusion (extracellular to periplasm) | Chloride [extracellular space] ⇌ Chloride [periplasm] | several | - | WP_087020444.1 or WP_087020956.1 or WP_087021784.1 or WP_087023686.1 or WP_087023931.1 | -
CMP transport via diffusion (extracellular to periplasm) | CMP [extracellular space] ⇌ CMP [periplasm] | several | - | WP_087020444.1 or WP_087021784.1 or WP_087023931.1 | -
Chloramphenicol transport via diffusion (extracellular to periplasm) | Chloramphenicol [extracellular space] ⇌ Chloramphenicol [periplasm] | several | - | WP_087020444.1 or WP_087021784.1 or WP_087023931.1 | -
CO2 transport via diffusion (extracellular to periplasm) | CO2 [extracellular space] ⇌ CO2 [periplasm] | several | - | WP_087020444.1 or WP_087020956.1 or WP_087021784.1 or WP_087023686.1 or WP_087023931.1 | -
Cobalt (Co+2) transport via diffusion (extracellular to periplasm) | Co2+ [extracellular space] ⇌ Co2+ [periplasm] | several | - | WP_087020444.1 or WP_087020956.1 or WP_087021784.1 or WP_087023686.1 or WP_087023931.1 | -
L-carnitine transport via diffusion (extracellular to periplasm) | L-Carnitine [extracellular space] ⇌ L-Carnitine [periplasm] | several | - | WP_087020444.1 or WP_087021784.1 or WP_087023931.1 | -
Copper (Cu+2) transport via diffusion (extracellular to periplasm) | Cu2+ [extracellular space] ⇌ Cu2+ [periplasm] | several | - | WP_087020444.1 or WP_087020956.1 or WP_087021784.1 or WP_087023686.1 or WP_087023931.1 | -
L-cysteine transport via diffusion (extracellular to periplasm) | L-Cysteine [extracellular space] ⇌ L-Cysteine [periplasm] | several | - | WP_087020444.1 or WP_087021784.1 or WP_087023931.1 | -
Cytidine transport via diffusion (extracellular to periplasm) | Cytidine [extracellular space] ⇌ Cytidine [periplasm] | several | - | WP_087020444.1 or WP_087021784.1 or WP_087023931.1 | -
D-Alanine transport via diffusion (extracellular to periplasm) | D-Alanine [extracellular space] ⇌ D-Alanine [periplasm] | several | - | WP_087020444.1 or WP_087021784.1 or WP_087023931.1 | -
DAMP transport via diffusion (extracellular to periplasm) | DAMP [extracellular space] ⇌ DAMP [periplasm] | several | - | WP_087020444.1 or WP_087021784.1 or WP_087023931.1 | -
D-arabinose transport via diffusion (extracellular to periplasm) | D Arabinose [extracellular space] ⇌ D Arabinose [periplasm] | several | - | WP_087016868.1 or WP_087020444.1 or WP_087021784.1 or WP_087023931.1 or WP_087026294.1 | -
Decanoate transport via diffusion (extracellular to periplasm) | Decanoate (n-C10:0) [extracellular space] ⇌ Decanoate (n-C10:0) [periplasm] | several | - | WP_087020444.1 or WP_087021784.1 or WP_087023931.1 | -
DCMP transport via diffusion (extracellular to periplasm) | DCMP [extracellular space] ⇌ DCMP [periplasm] | several | - | WP_087020444.1 or WP_087021784.1 or WP_087023931.1 | -
DGMP transport via diffusion (extracellular to periplasm) | DGMP [extracellular space] ⇌ DGMP [periplasm] | several | - | WP_087020444.1 or WP_087021784.1 or WP_087023931.1 | -
Deoxyguanosine transport via diffusion (extracellular to periplasm) | Deoxyguanosine [extracellular space] ⇌ Deoxyguanosine [periplasm] | several | - | WP_087020444.1 or WP_087021784.1 or WP_087023931.1 | -
Dihydroxyacetone transport via diffusion (extracellular to periplasm) | Dihydroxyacetone [extracellular space] ⇌ Dihydroxyacetone [periplasm] | several | - | WP_087020444.1 or WP_087021784.1 or WP_087023931.1 | -
DIMP transport via diffusion (extracellular to periplasm) | DIMP [extracellular space] ⇌ DIMP [periplasm] | several | - | WP_087020444.1 or WP_087021784.1 or WP_087023931.1 | -
Deoxyinosine transport via diffusion (extracellular to periplasm) | Deoxyinosine [extracellular space] ⇌ Deoxyinosine [periplasm] | several | - | WP_087020444.1 or WP_087021784.1 or WP_087023931.1 | -
D-lactate transport via diffusion (extracellular to periplasm) | D-Lactate [extracellular space] ⇌ D-Lactate [periplasm] | several | - | WP_087020444.1 or WP_087021784.1 or WP_087023931.1 | -
Dimethyl sulfoxide transport via diffusion (extracellular to periplasm) | Dimethyl sulfoxide [extracellular space] ⇌ Dimethyl sulfoxide [periplasm] | several | - | WP_087020444.1 or WP_087021784.1 or WP_087023931.1 | -
Dimethyl sulfide transport via diffusion (extracellular to periplasm) | Dimethyl sulfide [extracellular space] ⇌ Dimethyl sulfide [periplasm] | several | - | WP_087020444.1 or WP_087021784.1 or WP_087023931.1 | -
Doxorubicin transport via diffusion (extracellular to periplasm) | Doxorubicin [extracellular space] ⇌ Doxorubicin [periplasm] | several | - | WP_087020444.1 or WP_087021784.1 or WP_087023931.1 | -
DTMP transport via diffusion (extracellular to periplasm) | DTMP [extracellular space] ⇌ DTMP [periplasm] | several | - | WP_087020444.1 or WP_087021784.1 or WP_087023931.1 | -
DUMP transport via diffusion (extracellular to periplasm) | DUMP [extracellular space] ⇌ DUMP [periplasm] | several | - | WP_087020444.1 or WP_087021784.1 or WP_087023931.1 | -
Ethanol transport via diffusion (extracellular to periplasm) | Ethanol [extracellular space] ⇌ Ethanol [periplasm] | several | - | WP_087020444.1 or WP_087020956.1 or WP_087021784.1 or WP_087023686.1 or WP_087023931.1 | -
Formaldehyde transport via diffusion (extracellular to periplasm) | Formaldehyde [extracellular space] ⇌ Formaldehyde [periplasm] | several | - | WP_087020444.1 or WP_087021784.1 or WP_087023931.1 | -
Iron (II) transport via diffusion (extracellular to periplasm) | Fe2+ [extracellular space] ⇌ Fe2+ [periplasm] | several | - | WP_087020444.1 or WP_087020956.1 or WP_087021784.1 or WP_087023686.1 or WP_087023931.1 | -
Iron (III) transport via diffusion (extracellular to periplasm) | Fe3+ [extracellular space] ⇌ Fe3+ [periplasm] | several | - | WP_087020444.1 or WP_087020956.1 or WP_087021784.1 or WP_087023686.1 or WP_087023931.1 | -
Formamide transport via diffusion extracellular to periplasm | Formamide [extracellular space] ⇌ Formamide [periplasm] | several | - | WP_087016868.1 or WP_087020444.1 or WP_087021784.1 or WP_087023931.1 | -
Formate transport via diffusion (extracellular to periplasm) | Formate [extracellular space] ⇌ Formate [periplasm] | several | - | WP_087020444.1 or WP_087020956.1 or WP_087021784.1 or WP_087023686.1 or WP_087023931.1 | -
D-fructose transport via diffusion (extracellular to periplasm) | D-Fructose [extracellular space] ⇌ D-Fructose [periplasm] | several | - | WP_087020444.1 or WP_087021784.1 or WP_087023931.1 | -
D-fructuronate transport via diffusion (extracellular) | D-Fructuronate [extracellular space] ⇌ D-Fructuronate [periplasm] | several | - | WP_087020444.1 or WP_087021784.1 or WP_087023931.1 | -
Fumarate transport via diffusion (extracellular to periplasm) | Fumarate [extracellular space] ⇌ Fumarate [periplasm] | several | - | WP_087020444.1 or WP_087021784.1 or WP_087023931.1 | -
Fusidic acid transport via diffusion (extracellular to periplasm) | Fusidic acid [extracellular space] ⇌ Fusidic acid [periplasm] | several | - | WP_087020444.1 or WP_087021784.1 or WP_087023931.1 | -
D-glucose 1-phosphate transport via diffusion | D-Glucose 1-phosphate [extracellular space] ⇌ D-Glucose 1-phosphate [periplasm] | several | - | WP_087020444.1 or WP_087021784.1 or WP_087023931.1 | -
Glycero-3-phosphocholine transport via diffusion (extracellular to periplasm) | Sn-Glycero-3-phosphocholine [extracellular space] ⇌ Sn-Glycero-3-phosphocholine [periplasm] | several | - | WP_087020444.1 or WP_087021784.1 or WP_087023931.1 | -
Glycero-3-phosphoethanolamine transport via diffusion (extracellular to periplasm) | Sn-Glycero-3-phosphoethanolamine [extracellular space] ⇌ Sn-Glycero-3-phosphoethanolamine [periplasm] | several | - | WP_087020444.1 or WP_087021784.1 or WP_087023931.1 | -
Glycerophoglycerol transport via diffusion (extracellular to periplasm) | Glycerophosphoglycerol [extracellular space] ⇌ Glycerophosphoglycerol [periplasm] | several | - | WP_087020444.1 or WP_087021784.1 or WP_087023931.1 | -
Glycero-3-phospho-1-inositol transport via diffusion (extracellular to periplasm) | Sn-Glycero-3-phospho-1-inositol [extracellular space] ⇌ Sn-Glycero-3-phospho-1-inositol [periplasm] | several | - | WP_087020444.1 or WP_087021784.1 or WP_087023931.1 | -
Glycerophosphserine transport via diffusion (extracellular to periplasm) | Glycerophosphoserine [extracellular space] ⇌ Glycerophosphoserine [periplasm] | several | - | WP_087020444.1 or WP_087021784.1 or WP_087023931.1 | -
D-galactose 1-phosphate transport via diffusion (extracellular to periplasm) | Alpha-D-Galactose 1-phosphate [extracellular space] ⇌ Alpha-D-Galactose 1-phosphate [periplasm] | several | - | WP_087020444.1 or WP_087021784.1 or WP_087023931.1 | -
D-galactose transport via diffusion (extracellular to periplasm) | D-Galactose [extracellular space] ⇌ D-Galactose [periplasm] | several | - | WP_087020444.1 or WP_087021784.1 or WP_087023931.1 | -
Galactitol transport via diffusion (extracellular to periplasm) | Galactitol [extracellular space] ⇌ Galactitol [periplasm] | several | - | WP_087020444.1 or WP_087021784.1 or WP_087023931.1 | -
D-gluconate transport via diffusion (extracellular to periplasm) | D-Gluconate [extracellular space] ⇌ D-Gluconate [periplasm] | several | - | WP_087020444.1 or WP_087021784.1 or WP_087023931.1 | -
Glucose transport via diffusion (extracellular to periplasm) | D-Glucose [extracellular space] ⇌ D-Glucose [periplasm] | several | - | WP_087020444.1 or WP_087021784.1 or WP_087023931.1 | -
D-glucuronate 1-phosphate transport via diffusion (extracellular to periplasm) | D-Glucuronate 1-phosphate [extracellular space] ⇌ D-Glucuronate 1-phosphate [periplasm] | several | - | WP_087020444.1 or WP_087021784.1 or WP_087023931.1 | -
D-glucuronat transport via diffusion (extracellular to periplasm) | D-Glucuronate [extracellular space] ⇌ D-Glucuronate [periplasm] | several | - | WP_087020444.1 or WP_087020956.1 or WP_087021784.1 or WP_087023686.1 or WP_087023931.1 | -
L-glutamine transport via diffusion (extracellular to periplasm) | L-Glutamine [extracellular space] ⇌ L-Glutamine [periplasm] | several | - | WP_087020444.1 or WP_087021784.1 or WP_087023931.1 | -
L-glutamate transport via diffusion (extracellular to periplasm) | L-Glutamate [extracellular space] ⇌ L-Glutamate [periplasm] | several | - | WP_087020444.1 or WP_087021784.1 or WP_087023931.1 | -
Glycine betaine transport via diffusion (extracellular to periplasm) | Glycine betaine [extracellular space] ⇌ Glycine betaine [periplasm] | several | - | WP_087020444.1 or WP_087021784.1 or WP_087023931.1 | -
Glycerol-2-phosphate transport via diffusion (extracellular to periplasm) | Glycerol 2-phosphate [extracellular space] ⇌ Glycerol 2-phosphate [periplasm] | several | - | WP_087020444.1 or WP_087021784.1 or WP_087023931.1 | -
Glycerol-3-phosphate transport via diffusion (extracellular to periplasm) | Glycerol 3-phosphate [extracellular space] ⇌ Glycerol 3-phosphate [periplasm] | several | - | WP_087020444.1 or WP_087021784.1 or WP_087023931.1 | -

Subsystem: Transport, Outer Membrane Porin